# RNA biosynthesis > DNA-dependent RNA polymerase (Pol) complexes > Pol III catalytic components > subunit 2

Organism: Carpinus fangiana
Source: MapMan bin assignment (PLAZA 5.0)

Genes assigned to this bin (1):
- Cfa026358

Identifier: 15.1.3.2
Parent bin: RNA biosynthesis > DNA-dependent RNA polymerase (Pol) complexes > Pol III catalytic components
